Organism: Kalanchoe fedtschenkoi
Source: KfedtschenkoiCyc enzyme list, placed on PMN pathways by enzyme name (computationally predicted pathway/genome database)

Reactions in order:
1. β-D-fructofuranose 6-phosphate <=> D-mannopyranose 6-phosphate (EC 5.3.1.8)
   enzyme: mannose-6-phosphate isomerase, encoded by Kaladp0016s0012, Kaladp0016s0015, Kaladp1222s0038
2. D-mannopyranose 6-phosphate => α-D-mannose 1-phosphate (EC 5.4.2.8)
   enzyme: phosphomannomutase, encoded by Kaladp0101s0022, Kaladp0093s0013, Kaladp0064s0039
3. H+ + α-D-mannose 1-phosphate + GTP => GDP-α-D-mannose + diphosphate (EC 2.7.7.13)
   enzyme: mannose-1-phosphate guanylyltransferase, encoded by Kaladp0101s0070, Kaladp0041s0042, Kaladp0100s0088, Kaladp0048s0897
4. GDP-α-D-mannose <=> GDP-β-L-galactose (EC 5.1.3.18)
   enzyme: GDP-D-mannose:GDP-L-gulose epimerase, encoded by Kaladp0024s0516
5. GDP-β-L-galactose + phosphate => H+ + GDP + β-L-galactose 1-phosphate (EC 2.7.7.69)
   enzyme: GDP-L-galactose phosphorylase, encoded by Kaladp0051s0046, Kaladp0048s0424
6. β-L-galactose 1-phosphate + H2O => L-galactopyranose + phosphate (EC 3.1.3.93)
   enzyme: L-galactose 1-phosphate phosphatase, encoded by Kaladp0073s0090, Kaladp0047s0010, Kaladp0042s0253, Kaladp0926s0007, Kaladp0024s0966
7. L-galactopyranose + NAD+ => H+ + L-galactono-1,4-lactone + NADH (EC 1.1.1.316)
   enzyme: L-galactose dehydrogenase, encoded by Kaladp0047s0086, Kaladp0040s0295
8. 2 oxidized c-type cytochrome + L-galactono-1,4-lactone => L-ascorbate + 2 reduced c-type cytochrome + 3 H+ (EC 1.3.2.3)
   enzyme: L-galactono-1,4-lactone dehydrogenase, encoded by Kaladp0053s0522

Genes (21): Kaladp0016s0012, Kaladp0016s0015, Kaladp1222s0038, Kaladp0101s0022, Kaladp0093s0013, Kaladp0064s0039, Kaladp0101s0070, Kaladp0041s0042, Kaladp0100s0088, Kaladp0048s0897, Kaladp0024s0516, Kaladp0051s0046, Kaladp0048s0424, Kaladp0073s0090, Kaladp0047s0010, Kaladp0042s0253, Kaladp0926s0007, Kaladp0024s0966, Kaladp0047s0086, Kaladp0040s0295, Kaladp0053s0522

Pathway name: L-ascorbate biosynthesis I (L-galactose pathway)

Identifier: PWY-882
Synonyms: vitamin C biosynthesis; ascorbic acid biosynthesis; L-ascorbic acid biosynthesis I; Smirnoff-Wheeler pathway
Pathway class: Ascorbate Biosynthesis
Evidence in the reference record: computational

Summary (from the reference record of this pathway):
Ascorbate (vitamin C) is an important antioxidant and an enzyme cofactor. Higher plants and higher animals (but not humans) can synthesize ascorbate. Plants provide the major dietary vitamin C source for humans. The plant ascorbate biosynthesis pathways have only been recently proposed. They differ from what was found in mammals. About the different routes of ascorbate biosynthesis in plants: The existence of alternative routes in plants and the contribution of each route to ascorbate biosynthesis in vivo have been under debate. Wheeler et al originally proposed a so called linear L-galactose pathway (depicted here) that will require PMI (phosphomannose isomerase), PMM (phosphomannomutase) and VTC1 (GDP-D-mannose pyrophosphorylase) among the others [PMID 9620799]. The failure of detecting PMI activity in many plants in the past has prompted the search for alternative routes and the subsequent proposal of the L-gulose pathway (see L-ascorbate biosynthesis II (plants, L-gulose pathway)) [PMID 12954627], VTC2 cycle (see VTC2 cycle) [PMID 17485667], and extended VTC2 cycle (see extended VTC2 cycle) [PMID 17950389]. However, the recent detection of PMI activity in Arabidopsis, the lower ascorbate contents observed in a PMI silencing line of tobacco, and conversely the higher ascorbate contents obtained in a PMI over-expressing line, and the lower ascorbate levels in the Arabidopsis VTC1 mutants all argue in favor of the linear L-galactose pathway (reviewed in [PMID 18824398]). Another controversial is on VTC2/VTC5. Two activities of VTC2 have been reported, GDP-L-galactose phosphorylase and GDP-L-galactose: hexose-1-P guanylyltransferase. One study suggested the major activity of VTC2 being the guanylyltransferase activity [PMID 17485667], whereas another study suggested phosphorylase being the major activity of VTC2 [PMID 17462988]. The guanylyltransferase activity is critical for the VTC2 cycle and the extended VTC2 cycle. Nonetheless, both activities lead to the formation of L-galactose-1-P, an intermediate in the L-galactose pathway. Arabidopsis double mutants of VTC2/VTC5 are seedling lethal, which can be rescued by supplementation with L-galactose [PMID 17877701]. It demonstrates that the L-galactose pathway is a critical source of ascorbate, at least in Arabidopsis. The extended VTC2 cycle, includes an extra yet unidentified enzyme in comparison with the VTC2 cycle. The putative GDP-D-mannose 2"-epimerase catalyzes the reversible conversion of GDP-D-glucose to GDP-D-mannose. GDP-D-glucose, that can be formed by VTC2, strongly inhibits the GDP-D-mannose 3",5"-epimerase, another enzyme in the VTC2 cycle. Thus, the conversion of the "toxic" GDP-D-glucose by the extended VTC2 cycle puts the pathway in favor over the original VTC2 cycle (reviewed in [PMID 17950389]). In addition, the extended VTC2 cycle can make direct use of D-glucose-1-P which is derived from photosynthesis. The intermediate GDP-sugars in ascorbate biosynthesis are also substrates for cell wall polysaccharides and protein glycosylation. Regulation of ascorbate biosynthesis: Ascorabte biosynthesis is regulated at multiple levels (reviewed in [PMID 18824398]). Jasmonates, which have been shown to increase ascorbate levels in Arabidopsis, were found to induce expression of several genes in the ascorbate biosynthesis pathway, including VTC1, GME (GDP-D-mannose 3",5"-epimerase), and VTC2/VTC5. In addition, VTC2/VTC5, VTC4 (L-galactose-1-P phosphatase), and L-galactono-1,4-lactone dehydrogenase which catalyzes the last step of the L-galactose pathway, were shown regulated by light. The enzyme activity of GME was found under feedback inhibition. Feedback inhibition of VTC2, not at the enzyme activity level, were indicated at the transcriptional level. Experiments with Arabidopsis cell suspension culture indicate that the rate limiting step in ascorbate biosynthesis occurs between D-mannose and L-galactose [PMID 10517845, 16413588]. GME possibly catalyzes the rate limiting step in this pathway [PMID 16413588].
